Protein homeostasis > proteolysis > metallopeptidase activities > aminopeptidase activities > M18-class aspartyl aminopeptidase (DAP)
Zea mays, MapMan bin assignment (PLAZA 5.0)

Identifier: 19.4.5.6.4
Parent bin: Protein homeostasis > proteolysis > metallopeptidase activities > aminopeptidase activities

Genes assigned to this bin (2):
- LOC100304311 (Zn-dependent exopeptidase superfamily protein)
- LOC103650695 (probable aspartyl aminopeptidase)
